Peroxisomal fatty acid beta-oxidation in Lachnellula subtilissima

Class: Lipid metabolism. Proteins placed by automatic annotation (unreviewed entries).

Member: acyl-CoA oxidase (EC 1.3.3.6). Genes: ACX1.2 (LSUB1_G007373, A0A8H8U7Z1)
  a 2,3-saturated acyl-CoA + O2 = a (2E)-enoyl-CoA + H2O2 [RHEA:38959]
